Organism: Citrus clementina
Source: MapMan bin assignment (PLAZA 5.0)

Genes assigned to this bin (1):
- LOC18032539 (root phototropism protein 3)

MapMan bin: Protein homeostasis > ubiquitin-proteasome system > ubiquitin-fold protein conjugation > Cullin-based ubiquitylation complexes > CUL3-BTB E3 ubiquitin ligase complexes > BTB/POZ substrate adaptor activities > substate adaptor (NPH3)
Identifier: 19.2.2.8.2.2.1
Parent bin: Protein homeostasis > ubiquitin-proteasome system > ubiquitin-fold protein conjugation > Cullin-based ubiquitylation complexes > CUL3-BTB E3 ubiquitin ligase complexes > BTB/POZ substrate adaptor activities
